# Cysteine and methionine metabolism - Acetobacter vaccinii
KEGG pathway acek00270
Organism: Acetobacter vaccinii (Prokaryotes > Bacteria > Alphaproteobacteria > Acetobacter)
The steps and any description are KEGG's general ones. This genome's genes are matched to them by orthology.
Only part of this genome's gene assignments is listed here.
Class: Metabolism > Amino acid metabolism

Cysteine and methionine are sulfur-containing amino acids. Cysteine is synthesized from serine through different pathways in different organism groups. In bacteria and plants, cysteine is converted from serine (via acetylserine) by transfer of hydrogen sulfide. In animals, methionine-derived homocysteine is used as sulfur source and its condensation product with serine (cystathionine) is converted to cysteine. Cysteine is metabolized to pyruvate in multiple routes. Methionine is an essential amino acid, which animals cannot synthesize. In bacteria and plants, methionine is synthesized from aspartate. S-Adenosylmethionine (SAM), synthesized from methionine and ATP, is a methyl group donor in many important transfer reactions including DNA methylation for regulation of gene expression. SAM may also be used to regenerate methionine in the methionine salvage pathway.

Cysteine biosynthesis, serine => cysteine (module M00021, complete in this genome):
1) L-Serine <=> O-Acetyl-L-serine. L-Serine + Acetyl-CoA <=> O-Acetyl-L-serine + CoA (R00586, EC 2.3.1.30). Catalysed by serine O-acetyltransferase: cysE (FLP30_09475).
2) O-Acetyl-L-serine + Hydrogen sulfide => L-Cysteine. O-Acetyl-L-serine + Hydrogen sulfide <=> L-Cysteine + Acetate (R00897, EC 2.5.1.47). Catalysed by cysteine synthase: cysK (FLP30_01385), FLP30_02650.

Methionine biosynthesis, aspartate => homoserine => methionine (module M00017, partly present):
1) L-Aspartate => 4-Phospho-L-aspartate. ATP + L-Aspartate <=> ADP + 4-Phospho-L-aspartate (R00480, EC 2.7.2.4). Catalysed by aspartate kinase: FLP30_12215.
2) 4-Phospho-L-aspartate => L-Aspartate 4-semialdehyde. Reaction R02291.
3) L-Aspartate 4-semialdehyde <=> L-Homoserine. L-Homoserine + NAD+ <=> L-Aspartate 4-semialdehyde + NADH + H+ (R01773, EC 1.1.1.3). Catalysed by homoserine dehydrogenase: FLP30_06060. Alternatively: L-Homoserine + NADP+ <=> L-Aspartate 4-semialdehyde + NADPH + H+ (R01775, EC 1.1.1.3). Catalysed by homoserine dehydrogenase: FLP30_06060.
4) L-Homoserine <=> O-Succinyl-L-homoserine. Succinyl-CoA + L-Homoserine <=> CoA + O-Succinyl-L-homoserine (R01777, EC 2.3.1.46). Catalysed by homoserine O-acetyltransferase/O-succinyltransferase: FLP30_01925.
5) O-Succinyl-L-homoserine => L-Cystathionine. Reaction R03260.
6) From the product of step 3: L-Homoserine => O-Phospho-L-homoserine. Reaction R01771.
7) O-Phospho-L-homoserine => L-Cystathionine. Reaction R13363.
8) L-Cystathionine => L-Homocysteine. L-Cystathionine + H2O <=> L-Homocysteine + Ammonia + Pyruvate (R01286, EC 4.4.1.13). Catalysed by cysteine-S-conjugate beta-lyase: metC (FLP30_11895).
9) L-Homocysteine => L-Methionine. 5-Methyltetrahydrofolate + L-Homocysteine <=> Tetrahydrofolate + L-Methionine (R00946, EC 2.1.1.13). Catalysed by 5-methyltetrahydrofolate--homocysteine methyltransferase: metH (FLP30_05775).

Further reactions:
* S-Adenosyl-L-methionine => S-Adenosylmethioninamine. S-Adenosyl-L-methionine + H+ <=> S-Adenosylmethioninamine + CO2 (R00178, EC 4.1.1.50). Catalysed by S-adenosylmethionine decarboxylase: speD (FLP30_05025).
* S-Adenosylmethioninamine => 5'-Methylthioadenosine. S-Adenosylmethioninamine + Putrescine <=> 5'-Methylthioadenosine + Spermidine (R01920, EC 2.5.1.16). Catalysed by spermidine synthase: speE (FLP30_05020).
* 5'-Methylthioadenosine => S-Methyl-5-thio-D-ribose 1-phosphate. 5'-Methylthioadenosine + Orthophosphate <=> Adenine + S-Methyl-5-thio-D-ribose 1-phosphate (R01402, EC 2.4.2.28). Catalysed by purine-nucleoside/S-methyl-5'-thioadenosine phosphorylase / adenosine deaminase: pgeF (FLP30_06510).
* S-Methyl-5-thio-D-ribose 1-phosphate <=> S-Methyl-5-thio-D-ribulose 1-phosphate (R04420, EC 5.3.1.23). Catalysed by methylthioribose-1-phosphate isomerase: mtnA (FLP30_02635).
* 2,3-Diketo-5-methylthiopentyl-1-phosphate => 1,2-Dihydroxy-5-(methylthio)pent-1-en-3-one. 2,3-Diketo-5-methylthiopentyl-1-phosphate + H2O <=> 1,2-Dihydroxy-5-(methylthio)pent-1-en-3-one + Orthophosphate (R07395, EC 3.1.3.77). Catalysed by enolase-phosphatase E1: mtnC (FLP30_01440).
* S-Adenosyl-L-homocysteine => L-Homocysteine. S-Adenosyl-L-homocysteine + H2O <=> Adenosine + L-Homocysteine (R00192, EC 3.13.2.1). Catalysed by adenosylhomocysteinase: FLP30_01285.
* L-Homoserine => O-Acetyl-L-homoserine. Acetyl-CoA + L-Homoserine <=> CoA + O-Acetyl-L-homoserine (R01776, EC 2.3.1.31). Catalysed by homoserine O-acetyltransferase/O-succinyltransferase: FLP30_01925.
* (S)-2-Aminobutanoate => gamma-L-Glutamyl-L-2-aminobutyrate. ATP + L-Glutamate + (S)-2-Aminobutanoate <=> ADP + Orthophosphate + gamma-L-Glutamyl-L-2-aminobutyrate (R10993, EC 6.3.2.2). Catalysed by glutamate---cysteine ligase: FLP30_09975.
* O-Succinyl-L-homoserine => L-Homocysteine. O-Succinyl-L-homoserine + Hydrogen sulfide <=> L-Homocysteine + Succinate (R01288, EC 2.5.1.-). Catalysed by O-succinylhomoserine sulfhydrylase: metZ (FLP30_09410).
* L-Cysteine <=> Pyruvate. L-Cysteine + H2O <=> Hydrogen sulfide + Pyruvate + Ammonia (R00782, EC 4.4.1.13). Catalysed by cysteine-S-conjugate beta-lyase: metC.
* 3-Sulfino-L-alanine <=> L-Alanine + Sulfur dioxide (R00863, EC 4.1.1.12). Catalysed by aspartate 4-decarboxylase: FLP30_02220.
* 3-Sulfino-L-alanine => 3-Sulfinylpyruvate. 3-Sulfino-L-alanine + 2-Oxoglutarate <=> 3-Sulfinylpyruvate + L-Glutamate (R02619, EC 2.6.1.1). Catalysed by aspartate aminotransferase: FLP30_08120, FLP30_08125.
* L-Cysteine <=> Mercaptopyruvate. L-Cysteine + 2-Oxoglutarate <=> Mercaptopyruvate + Glutamate (R00896, EC 2.6.1.1). Catalysed by aspartate aminotransferase: FLP30_08120, FLP30_08125.
* L-Cysteate <=> 3-Sulfopyruvate. L-Cysteate + 2-Oxoglutarate <=> 3-Sulfopyruvate + L-Glutamate (R02433, EC 2.6.1.1). Catalysed by aspartate aminotransferase: FLP30_08120, FLP30_08125.
* L-Cystine => Thiocysteine. L-Cystine + H2O <=> Pyruvate + Ammonia + Thiocysteine (R02408, EC 4.4.1.13). Catalysed by cysteine-S-conjugate beta-lyase: metC.
* 3-Phosphonooxypyruvate <=> 3-Phospho-D-glycerate. 3-Phospho-D-glycerate + NAD+ <=> 3-Phosphonooxypyruvate + NADH + H+ (R01513, EC 1.1.1.95). Catalysed by D-3-phosphoglycerate dehydrogenase / 2-oxoglutarate reductase: serA (FLP30_11905).
* O-Phospho-L-serine => L-Cysteine. O-Phospho-L-serine + Hydrogen sulfide <=> L-Cysteine + Orthophosphate (R07274, EC 2.5.1.47). Catalysed by cysteine synthase: cysK, FLP30_02650.

Modules complete in this genome:
* Cysteine biosynthesis, serine => cysteine (M00021)
